Glycine, serine and threonine metabolism in unclassified Mitsuokella (metagenomic species pangenome msp_1326)
Subsystem of Gut microbiome atlas model msp_1326, a genome-scale metabolic model of unclassified Mitsuokella (metagenomic species pangenome msp_1326). It holds 15 reactions.
The model file names no subsystems; reactions are grouped by the subsystem or pathway that their identifiers have in BiGG, VMH, KEGG or MetaCyc, so a group may be only a fragment of its pathway.

reaction | equation | compartment | EC | gene rule | PMID
rxn00337: ATP:L-aspartate 4-phosphotransferase | ATP + L-Aspartate + H+ <-> ADP + 4-Phospho-L-aspartate | cytosol | 2.7.2.4 | - | -
rxn01643: L-Aspartate-4-semialdehyde:NADP+ oxidoreductase (phosphorylating) | NADP + Phosphate + L-Aspartate4-semialdehyde <-> NADPH + 4-Phospho-L-aspartate | cytosol | 1.2.1.11 | - | -
rxn00692: 5,10-Methylenetetrahydrofolate:glycine hydroxymethyltransferase | H2O + Glycine + 5-10-Methylenetetrahydrofolate <-> L-Serine + Tetrahydrofolate | cytosol | 2.1.2.1 | - | -
rxn00165: L-serine ammonia-lyase | L-Serine -> NH3 + Pyruvate | cytosol | 4.2.1.13, 4.3.1.15, 4.3.1.17, 4.3.1.19 | - | -
rxn01964: L-Serine hydro-lyase (adding indoleglycerol-phosphate) | L-Serine + Indoleglycerol phosphate -> H2O + L-Tryptophan + Glyceraldehyde3-phosphate | cytosol | 4.2.1.20 | - | -
rxn06044: CDPdiacylglycerol:L-serine 3-O-phosphatidyltransferase | L-Serine + CDP-diacylglycerol -> CMP + H+ + ps_BS | cytosol | 2.7.8.8 | - | -
rxn00742: L-Cystathionine Lysteine-lyase (deaminating) | H2O + Cystathionine <-> NH3 + L-Cysteine + 2-Oxobutyrate | cytosol | 4.4.1.1 | - | -
rxn01011: D-Glycerate:NADP+ 2-oxidoreductase | NADH + H+ + Hydroxypyruvate -> NAD + Glycerate | cytosol | 1.1.1.26, 1.1.1.29, 1.1.1.81 | - | -
rxn01013: D-Glycerate:NADP+ 2-oxidoreductase | NADPH + H+ + Hydroxypyruvate -> NADP + Glycerate | cytosol | 1.1.1.79, 1.1.1.81 | - | -
rxn01300: ATP:L-homoserine O-phosphotransferase | ATP + L-Homoserine -> ADP + O-Phospho-L-homoserine | cytosol | 2.7.1.39 | - | -
rxn01069: O-Phospho-L-homoserine phospho-lyase (adding water) | H2O + O-Phospho-L-homoserine -> Phosphate + H+ + L-Threonine | cytosol | 4.2.3.1, 4.2.99.2 | - | -
rxn00737: L-threonine ammonia-lyase | L-Threonine -> NH3 + 2-Oxobutyrate | cytosol | 4.3.1.19 | - | -
rxn02914: 3-Phosphoserine:2-oxoglutarate aminotransferase | 2-Oxoglutarate + phosphoserine <-> L-Glutamate + 3-Phosphonooxypyruvate | cytosol | 2.6.1.52 | - | -
rxn01101: 3-Phospho-D-glycerate:NAD+ 2-oxidoreductase | NADH + H+ + 3-Phosphonooxypyruvate -> NAD + 3-Phosphoglycerate | cytosol | 1.1.1.95 | - | -
rxn06493: dihydrolipoylprotein:NAD+ oxidoreductase | NAD + Dihydrolipolprotein <-> NADH + H+ + Lipoylprotein | cytosol | 1.8.1.4 | - | -